Pathway: Ether lipid metabolism - Myroides odoratus
KEGG pathway moa00565
Organism: Myroides odoratus (Prokaryotes > Bacteria > Bacteroidota > Myroides)
Genes are placed on KEGG's reference pathway by orthology. The organism may not use every step.
Class: Metabolism > Lipid metabolism

[Reactions]
- O-1-Alk-1-enyl-2-acyl-sn-glycero-3-phosphoethanolamine => 1-(1-Alkenyl)-sn-glycero-3-phosphoethanolamine. O-1-Alk-1-enyl-2-acyl-sn-glycero-3-phosphoethanolamine + H2O <=> 1-(1-Alkenyl)-sn-glycero-3-phosphoethanolamine + Carboxylate (R07379, EC 3.1.1.4). Catalysed by phospholipase A1/A2: I6I89_06860.
- O-1-Alk-1-enyl-2-acyl-sn-glycero-3-phosphoethanolamine => 1-Alkenyl-2-acylglycerol. O-1-Alk-1-enyl-2-acyl-sn-glycero-3-phosphoethanolamine + H2O <=> 1-Alkenyl-2-acylglycerol + Ethanolamine phosphate (R07381, EC 3.1.4.3). Catalysed by phospholipase C: I6I89_04720.
- 1-Radyl-2-acyl-sn-glycero-3-phosphocholine => 1-Organyl-2-lyso-sn-glycero-3-phosphocholine. 1-Radyl-2-acyl-sn-glycero-3-phosphocholine + H2O <=> 1-Organyl-2-lyso-sn-glycero-3-phosphocholine + Carboxylate (R07387, EC 3.1.1.4). Catalysed by phospholipase A1/A2: I6I89_06860.
